Glycosylphosphatidylinositol (GPI)-anchor biosynthesis - Tigriopus californicus (tidepool copepod)
KEGG pathway tcf00563
Organism: Tigriopus californicus (tidepool copepod) (Eukaryotes > Animals > other Arthropods > Crustaceans)
Projected from a reference pathway through KEGG orthologs, so not all of it need apply to this organism.
Only part of this genome's gene assignments is listed here.
Class: Metabolism > Glycan biosynthesis and metabolism

Cell surface proteins can be attached to the cell membrane via the glycolipid structure called glycosylphosphatidylinositol (GPI) anchor. Hundreds of GPI-anchored proteins have been identified in many eukaryotes ranging from protozoa and fungi to mammals. All protein-linked GPI anchors share a common core structure, characterized by the substructure Man (a1-4) GlcN (a1-6) myo-inositol-1P-lipid. Biosynthesis of GPI anchors proceeds in three stages: (i) preassembly of a GPI precursor in the ER membrane, (ii) attachment of the GPI to the C-terminus of a newly synthesized protein in the lumen of the ER, and (iii) lipid remodeling and/or carbohydrate side-chain modifications in the ER and the Golgi. Defects of GPI anchor biosynthesis gene result in a genetic disorder, paroxysmal nocturnal hemoglobinuria.

GPI-anchor remodeling (module M00983, partly present)
(1) C22970 => C22971. Reaction R13398.
(2) C22971 => C22963. C22971 + H2O <=> C22963 + Ethanolamine phosphate (R13399, EC 3.1.-.-). Catalysed by ethanolamine phosphate phosphodiesterase: PGAP5 (131880078).
(3) C22963 => C22964. C22963 + H2O <=> C22964 + Unsaturated fatty acid (R13394, EC 3.1.1.-). Catalysed by post-GPI attachment to proteins factor 3: PGAP3 (131886550).
(4) C22964 => C22965. Reaction R13396.

Further reactions
- 1-Phosphatidyl-D-myo-inositol => (GlcNAc)1 (Ino-P)1. UDP-N-acetyl-D-glucosamine + 1-Phosphatidyl-D-myo-inositol <=> UDP + G00143 (R05916, EC 2.4.1.198). Catalysed by phosphatidylinositol N-acetylglucosaminyltransferase subunit A: PIG-A (131878448); phosphatidylinositol N-acetylglucosaminyltransferase subunit C: PIG-C (131878621).
- (GlcNAc)1 (Ino-P)1 => (GlcN)1 (Ino-P)1. G00143 + H2O <=> G00144 + Acetate (R05917, EC 3.5.1.89). Catalysed by N-acetylglucosaminylphosphatidylinositol deacetylase: PIG-L (131882148).
- (GlcN)1 (Ino(acyl)-P)1 => (GlcN)1 (Ino(acyl)-P)1 (Man)1. Dolichyl phosphate D-mannose + G00145 <=> Dolichyl phosphate + G00146 (R05919, EC 2.4.1.-). Catalysed by GPI mannosyltransferase 1 subunit M: PIG-M (131892695); GPI mannosyltransferase 1 subunit X: PIG-X (131889211).
- (GlcN)1 (Ino(acyl)-P)1 (Man)2 <=> (GlcN)1 (Ino(acyl)-P)1 (Man)2 (EtN)1 (P)1. G13128 + Phosphatidylethanolamine <=> G00148 + 1,2-Diacyl-sn-glycerol (R12351, EC 2.7.-.-). Catalysed by GPI ethanolamine phosphate transferase 1: 131877448.
- (GlcN)1 (Ino(acyl)-P)1 (Man)2 (EtN)1 (P)1 => (GlcN)1 (Ino(acyl)-P)1 (Man)3 (EtN)1 (P)1. Dolichyl phosphate D-mannose + G00148 <=> Dolichyl phosphate + G00149 (R05922, EC 2.4.1.-). Catalysed by GPI mannosyltransferase 3: PIG-B (131885220).
- (GlcN)1 (Ino(acyl)-P)1 (Man)3 (EtN)1 (P)1 => (GlcN)1 (Ino(acyl)-P)1 (Man)3 (EtN)2 (P)2. Phosphatidylethanolamine + G00149 <=> 1,2-Diacyl-sn-glycerol + G13044 (R08107, EC 2.7.-.-). Catalysed by GPI ethanolamine phosphate transferase 3 subunit O: PIG-O (131885511).
- (GlcN)1 (Ino(acyl)-P)1 (Man)3 (EtN)2 (P)2 => (GlcN)1 (Ino(acyl)-P)1 (Man)3 (EtN)3 (P)3. Phosphatidylethanolamine + G13044 <=> 1,2-Diacyl-sn-glycerol + G13152 (R12702, EC 2.7.-.-). Catalysed by ethanolamine phosphate transferase 2 subunit G: PIG-G (131892340).
- Dolichyl phosphate D-mannose + (GlcN)1 (Ino(acyl)-P)1 (Man)3 (EtN)1 (P)1 => (GlcN)1 (Ino(acyl)-P)1 (Man)4 (EtN)1 (P)1. Dolichyl phosphate D-mannose + G00149 <=> Dolichyl phosphate + G00140 (R07129, EC 2.4.1.-). Catalysed by GPI mannosyltransferase 4: PIG-Z (131877298).
- (GlcN)1 (Ino(acyl)-P)1 (Man)4 (EtN)1 (P)1 + Phosphatidylethanolamine => (GlcN)1 (Ino(acyl)-P)1 (Man)4 (EtN)2 (P)2. Phosphatidylethanolamine + G00140 <=> 1,2-Diacyl-sn-glycerol + G00141 (R05923, EC 2.7.-.-). Catalysed by GPI ethanolamine phosphate transferase 3 subunit O: PIG-O.
- (GlcN)1 (Ino(acyl)-P)1 (Man)4 (EtN)2 (P)2 + Phosphatidylethanolamine => (GlcN)1 (Ino(acyl)-P)1 (Man)4 (EtN)3 (P)3. Phosphatidylethanolamine + G00141 <=> 1,2-Diacyl-sn-glycerol + G00151 (R05924, EC 2.7.-.-). Catalysed by ethanolamine phosphate transferase 2 subunit G: PIG-G.
- C22966 => C22967. C22966 + H2O <=> C22967 + Unsaturated fatty acid (R13395, EC 3.1.1.-). Catalysed by post-GPI attachment to proteins factor 3: PGAP3.

Other genes on the map
- GAA1 (131889728): GPI-anchor transamidase subunit GAA1 [K05289]
- PIG-K (131887511): GPI-anchor transamidase subunit K [K05290]
- PIG-S (131887658): GPI-anchor transamidase subunit S [K05291]
- PIG-T (131891456): GPI-anchor transamidase subunit T [K05292]
- PIG-U (131879255): GPI-anchor transamidase subunit U [K05293]
